MapMan bin: Secondary metabolism > phenolics > flavonoid biosynthesis > polyketide/acetate pathway > hydroxyacyl-CoA dehydrogenase (HCD)
Species: Oryza sativa Kitaake
Database: MapMan bin assignment (PLAZA 5.0)
Identifier: 9.2.2.1.2
Parent bin: Secondary metabolism > phenolics > flavonoid biosynthesis > polyketide/acetate pathway

Genes assigned to this bin (1):
- OsKitaake01g430400
